MapMan bin: Multi-process regulation > TOR (Target Of Rapamycin) signalling > protein kinase (YAK1)
Species: Triticum turgidum
Database: MapMan bin assignment (PLAZA 5.0)
Identifier: 27.10.3
Parent bin: Multi-process regulation > TOR (Target Of Rapamycin) signalling

Genes assigned to this bin (4):
TRITD6Bv1G158320, TRITD2Bv1G213620, TRITD6Av1G171340, TRITD2Av1G252200
